AGORA2 Anaerosporobacter mobilis DSM 15930: Glycine, serine, alanine, and threonine metabolism
Organism: Anaerosporobacter mobilis DSM 15930
14 reactions and 13 genes.

1. aspartate kinase, irreversible (ASPKi)
   L-aspartate + ATP → 4-Phospho-L-aspartate + ADP  (cytosol)
   Genes: BUB90_RS10705

2. aspartate-semialdehyde dehydrogenase (ASAD), EC 1.2.1.11
   L-Aspartate 4-semialdehyde + NADP+ + phosphate ⇌ 4-Phospho-L-aspartate + H+ + NADPH  (cytosol)
   Genes: BUB90_RS06720
   MetaNetX MNXR832

3. betaine-aldehyde dehydrogenase (BETALDHx), EC 1.2.1.8
   betaine aldehyde + H2O + NAD+ → glycine betaine + 2 H+ + NADH  (cytosol)
   Genes: BUB90_RS17960
   Rhea 15308; KEGG R02565; MetaNetX MNXR96237

4. betaine-aldehyde dehydrogenase (BETALDHy), EC 1.2.1.8
   betaine aldehyde + H2O + NADP+ → glycine betaine + 2 H+ + NADPH  (cytosol)
   Genes: BUB90_RS17960
   Rhea 30070; KEGG R02566; MetaNetX MNXR96238

5. Glycine Hydroxymethyltransferase, Reversible (GHMT2r), EC 2.1.2.1
   L-serine + 5,6,7,8-Tetrahydrofolate ⇌ Glycine + H2O + 5,10-Methylenetetrahydrofolate  (cytosol)
   Genes: BUB90_RS15905
   Rhea 15484; KEGG R00945; MetaNetX MNXR100142

6. Threonine Aldolase (THRAr), EC 4.1.2.5
   L-threonine ⇌ Acetaldehyde + Glycine  (cytosol)
   Genes: BUB90_RS18010
   MetaNetX MNXR5055

7. glycerate dehydrogenase (GLYD), EC 1.1.1.29
   H+ + 3-hydroxypyruvate + NADH ⇌ D-glycerate + NAD+  (cytosol)
   Genes: BUB90_RS10995
   MetaNetX MNXR2769

8. Glycerate dehydrogenase (NADP) (GLYDy), EC 1.1.1.79, 1.1.1.81
   H+ + 3-hydroxypyruvate + NADPH ⇌ D-glycerate + NADP+  (cytosol)
   Genes: BUB90_RS10995
   MetaNetX MNXR3016

9. homoserine dehydrogenase (NADH) (HSDx), EC 1.1.1.3
   L-homoserine + NAD+ ⇌ L-Aspartate 4-semialdehyde + H+ + NADH  (cytosol)
   Genes: BUB90_RS01060 or BUB90_RS10695
   MetaNetX MNXR3044

10. homoserine dehydrogenase (NADPH) (HSDy), EC 1.1.1.3
   L-homoserine + NADP+ ⇌ L-Aspartate 4-semialdehyde + H+ + NADPH  (cytosol)
   Genes: BUB90_RS10695 or BUB90_RS01060
   MetaNetX MNXR3045

11. 3-Phospho-D-glycerateNAD+ 2-oxidoreductase (PGCDr), EC 1.1.1.95
   3-Phospho-D-glycerate + NAD+ ⇌ 3-phosphonatooxypyruvate(3-) + H+ + NADH  (cytosol)
   Genes: BUB90_RS11805 or BUB90_RS21660
   MetaNetX MNXR4184

12. Phosphoserine Transaminase (PSERT), EC 2.6.1.52
   3-phosphonatooxypyruvate(3-) + L-glutamate → 2-Oxoglutarate + O-Phospho-L-serine  (cytosol)
   Genes: BUB90_RS21665
   Rhea 14332; KEGG R04173; MetaNetX MNXR103225

13. Threonine Synthase (THRS), EC 4.2.3.1
   H2O + O-phosphonato-L-homoserine(2-) → phosphate + L-threonine  (cytosol)
   Genes: BUB90_RS15655
   KEGG R01466; MetaNetX MNXR104846

14. L-Threonine Deaminase (THRD_L), EC 4.3.1.19
   L-threonine → 2-Oxobutanoate + Ammonium  (cytosol)
   Genes: BUB90_RS00615
   KEGG R00996; MetaNetX MNXR104714